Phytic acid biosynthesis (lipid-independent)

Organism: Papaver somniferum
Source: Plant Reactome R-PSO-1119434; GO: obsolete myo-inositol hexakisphosphate biosynthetic process, lipid-independent (GO:0033548)

Inferred computationally, by protein orthology, from the curated rice pathway; names of forms and residue numbers follow that pathway's proteins.

Parent pathway: Phytic acid biosynthesis

Steps, following the curated links (steps without a link are placed after those that make their inputs):

Reaction 1: Conversion of InsP3 into InsP4
Inputs: I(3,4,6)P3 + ATP
Outputs: I(3,4,5,6)P4 + ADP
Location: cytosol
Enzyme or catalyst: ITPK, inositol-1,3,4-trisphosphate 5-kinase activity (EC 2.7.1.159)
Where:
  I(3,4,6)P3 = 1D-myo-inositol 3,4,6-trisphosphate
  I(3,4,5,6)P4 = 1D-myo-inositol 3,4,5,6-tetrakisphosphate(8-)
  ITPK = any of Homologues of ITPK1, Homologues of ITPK5, LOC113319788
  Homologues of ITPK1 = any of LOC113285399, LOC113347377, LOC113288463
  Homologues of ITPK5 = any of LOC113299909, C5167_035031, C5167_015799, LOC113362196, LOC113322293, LOC113299908, LOC113299910
Followed by: step 2

Reaction 2: Conversion of InsP4 into InsP5
Inputs: I(3,4,5,6)P4 + ATP
Outputs: I(1,3,4,5,6)P5 + ADP
Location: cytosol
Enzyme or catalyst: ITPK, inositol-3,4,5,6-tetrakisphosphate 1-kinase activity (EC 2.7.1.134)
Where:
  I(1,3,4,5,6)P5 = myo-inositol 1,3,4,5,6-pentakisphosphate(10-)

Reaction 3: Conversion of Glu-6P into Inositol-3P
Inputs: Glc6P
Outputs: I3P
Location: cytosol
Enzyme or catalyst: LOC113286901, inositol-3-phosphate synthase activity (EC 5.5.1.4)
Where:
  Glc6P = D-glucopyranose 6-phosphate
  I3P = 1D-myo-inositol 3-phosphate

Reaction 4: Conversion of Inositol-3P into Myo-Inositol
Inputs: I3P + H2O
Outputs: Ins + Pi
Location: cytosol
Enzyme or catalyst: LOC113302809, inositol monophosphate 1-phosphatase activity (EC 3.1.3.25)
Where:
  Ins = myo-inositol

Members (13): C5167_015799, C5167_035031, LOC113285399, LOC113286901, LOC113288463, LOC113299908, LOC113299909, LOC113299910, LOC113302809, LOC113319788, LOC113322293, LOC113347377, LOC113362196